L-serine biosynthesis in Haloechinothrix alba

Class: Amino-acid biosynthesis. Proteins placed by automatic annotation (unreviewed entries).

Sub-pathway: L-serine from 3-phospho-D-glycerate
Step 1 of 3: phosphoglycerate dehydrogenase (EC 1.1.1.95); 2-oxoglutarate reductase (EC 1.1.1.399). Genes: SAMN06265360_10392 (A0A238VM19)
  (2R)-3-phosphoglycerate + NAD(+) = 3-phosphooxypyruvate + NADH + H(+) [RHEA:12641]
  (R)-2-hydroxyglutarate + NAD(+) = 2-oxoglutarate + NADH + H(+) [RHEA:49612]
Step 2 of 3: phosphoserine transaminase (EC 2.6.1.52). Genes: serC (SAMN06265360_11096, A0A238XCD9)
  O-phospho-L-serine + 2-oxoglutarate = 3-phosphooxypyruvate + L-glutamate [RHEA:14329]
  4-(phosphooxy)-L-threonine + 2-oxoglutarate = (R)-3-hydroxy-2-oxo-4-phosphooxybutanoate + L-glutamate [RHEA:16573]
Step 3 of 3: phosphoserine phosphatase (EC 3.1.3.3). Genes: SAMN06265360_120101 (A0A238ZEU7)
  O-phospho-L-serine + H2O = L-serine + phosphate [RHEA:21208]
  O-phospho-D-serine + H2O = D-serine + phosphate [RHEA:24873]
